Organism: Homo sapiens

Components:
ZNF536 (Zinc finger protein 536, UniProt O15090)
ZEB2 (Zinc finger E-box-binding homeobox 2, UniProt O60315)
CTBP1 (C-terminal-binding protein 1, UniProt Q13363)
LCORL (Ligand-dependent nuclear receptor corepressor-like protein, UniProt Q8N3X6)
ZNF516 (Zinc finger protein 516, UniProt Q92618)
RREB1 (Ras-responsive element-binding protein 1, UniProt Q92766)

hu.MAP: huMAP3_08697.1
Evidence: machine learning method evidence used in automatic assertion (ECO:0008004)

Complex: Predicted complex CTBP1-LCORL-RREB1-ZEB2 and others
Complex Portal accession: CPX-13461